MapMan bin: Nucleotide metabolism > pyrimidines > catabolism > pseudouridine catabolic pathway > pseudouridine monophosphate glycosylase (PUMY)
Species: Oryza brachyantha
Database: MapMan bin assignment (PLAZA 5.0)
Identifier: 6.2.4.7.2
Parent bin: Nucleotide metabolism > pyrimidines > catabolism > pseudouridine catabolic pathway

Genes assigned to this bin (1):
- LOC102712749 (pseudouridine-5'-phosphate glycosidase)
